# KN539349.1_FG005 targets

Organism: Oryza longistaminata
Source: PlantRegMap
Method: promoter motif matches that lie in conserved elements or pass the FunTFBS conservation filter

Targets with a functional binding site (FunTFBS) (35):
KN538681.1_FG013, KN538686.1_FG041, KN538689.1_FG080, KN538690.1_FG041, KN538691.1_FG095, KN538691.1_FG102, KN538693.1_FG005, KN538724.1_FG038, KN538725.1_FG061, KN538727.1_FG051, KN538729.1_FG013, KN538835.1_FG002, KN538835.1_FG030, KN538838.1_FG008, KN538886.1_FG016, KN538901.1_FG030, KN538921.1_FG003, KN538922.1_FG017, KN538928.1_FG011, KN538950.1_FG016, KN538974.1_FG002, KN539061.1_FG009, KN539176.1_FG001, KN539181.1_FG006, KN539185.1_FG005,
KN539198.1_FG004, KN539370.1_FG002, KN539582.1_FG010, KN539745.1_FG004, KN539823.1_FG006, KN540708.1_FG002, KN540965.1_FG001, KN541076.1_FG002, KN541741.1_FG002, KN541830.1_FG002

Targets with a motif in a conserved element (88):
KN539635.1_FG009, KN539777.1_FG006, KN538794.1_FG033, KN539431.1_FG008, KN539377.1_FG002, KN541169.1_FG002, KN538883.1_FG005, KN538690.1_FG093, KN539094.1_FG016, KN539830.1_FG003, KN540070.1_FG004, KN539864.1_FG005, KN538751.1_FG016, KN538697.1_FG079, KN539865.1_FG008, KN538721.1_FG051, KN538853.1_FG008, KN540666.1_FG003, KN538734.1_FG002, KN538708.1_FG004, KN539312.1_FG006, KN542176.1_FG002, KN538687.1_FG187, KN538698.1_FG002, KN539335.1_FG003,
KN540920.1_FG004, KN538722.1_FG042, KN538723.1_FG061, KN538806.1_FG017, KN538873.1_FG003, KN541808.1_FG002, KN538717.1_FG009, KN538684.1_FG187, KN541430.1_FG001, KN542268.1_FG001, KN540561.1_FG006, KN539510.1_FG003, KN540558.1_FG003, KN539828.1_FG009, KN539452.1_FG008, KN538687.1_FG138, KN538975.1_FG009, KN538800.1_FG033, KN538834.1_FG010, KN538756.1_FG069, KN539119.1_FG016, KN539259.1_FG002, KN539067.1_FG019, KN542736.1_FG002, KN538688.1_FG013,
KN538681.1_FG257, KN538686.1_FG091, KN539094.1_FG001, KN538868.1_FG015, KN539431.1_FG007, KN539176.1_FG003, KN539196.1_FG010, KN539457.1_FG001, KN539011.1_FG010, KN538920.1_FG013, KN541475.1_FG002, KN538919.1_FG016, KN539352.1_FG009, KN538986.1_FG024, KN538724.1_FG004, KN539394.1_FG007, KN540784.1_FG003, KN538950.1_FG014, KN538738.1_FG025, KN539420.1_FG002, KN539386.1_FG009, KN539014.1_FG005, KN539856.1_FG002, KN538977.1_FG009, KN539759.1_FG008,
KN538949.1_FG014, KN538686.1_FG048, KN539598.1_FG007, KN538935.1_FG010, KN538878.1_FG030, KN539176.1_FG010, KN538800.1_FG041, KN538822.1_FG048, KN539091.1_FG020, KN538702.1_FG019, KN538974.1_FG012, KN538755.1_FG010, KN539003.1_FG021
